Pathway: Polyketide sugar unit biosynthesis - Corynebacterium macclintockiae
KEGG pathway cmal00523
Organism: Corynebacterium macclintockiae (Prokaryotes > Bacteria > Actinomycetota > Corynebacterium)
Derived from the reference map by orthology, which does not show that the pathway is active here.
Only part of this genome's gene assignments is listed here.
Class: Metabolism > Metabolism of terpenoids and polyketides

[Reactions]
- dTDP-glucose => dTDP-4-oxo-6-deoxy-D-glucose. dTDP-glucose <=> dTDP-4-oxo-6-deoxy-D-glucose + H2O (R06513, EC 4.2.1.46). Catalysed by dTDP-glucose 4,6-dehydratase: rfbB (ACMX9P_00865).

[Modules complete in this genome]
- dTDP-L-Rha biosynthesis, Glc-1P => dTDP-L-Rha (M00793)
